Organism: Morus notabilis
Source: PlantRegMap
Method: promoter scan with the factor's binding motif, no further support

Genes with the motif in their promoter (238):
L484_009237, L484_016112, L484_015334, L484_008917, L484_026199, L484_012281, L484_026874, L484_015142, L484_000871, L484_008985, L484_011927, L484_013055, L484_022941, L484_024124, L484_025499, L484_024388, L484_005924, L484_008681, L484_019559, L484_001936, L484_002853, L484_005587, L484_016540, L484_016632, L484_009972,
L484_018689, L484_016035, L484_007812, L484_016643, L484_002125, L484_014664, L484_016772, L484_022185, L484_002436, L484_020971, L484_019593, L484_003956, L484_011298, L484_022428, L484_015931, L484_012136, L484_003062, L484_023634, L484_020228, Bifunctional, L484_019403, L484_024214, L484_023073, L484_012544, L484_013033,
L484_011972, L484_001789, L484_019984, L484_000479, L484_003784, L484_000268, L484_014286, L484_004313, L484_019128, L484_021937, Taxane, L484_010533, L484_027752, L484_015229, L484_009212, L484_016488, L484_024077, L484_005723, L484_013367, L484_007836, L484_027608, L484_016773, L484_001891, L484_019179, L484_002900,
L484_016065, L484_009352, L484_000169, L484_015484, L484_000890, L484_001828, L484_024275, L484_008255, L484_020277, L484_010336, L484_014555, L484_016342, L484_006096, L484_023556, L484_021541, L484_002180, L484_023352, L484_003443, L484_005318, L484_026614, L484_017312, L484_026490, L484_011599, L484_005898, L484_016834,
L484_023394, L484_014726, L484_001465, L484_014436, L484_018660, L484_023058, L484_003394, L484_012894, L484_002881, L484_020534, L484_005041, L484_001297, L484_004830, L484_015194, L484_016688, L484_024815, L484_008028, L484_027048, L484_022161, L484_009945, L484_021102, L484_016700, L484_002291, L484_010213, L484_012757,
L484_014769, L484_015899, L484_019032, L484_012553, L484_006279, L484_027584, L484_015653, L484_019330, L484_021724, L484_023593, L484_000667, L484_013484, L484_001140, L484_010246, L484_009442, L484_009997, L484_003595, L484_008622, L484_004104, L484_000459, L484_003984, L484_014761, L484_006244, L484_012917, L484_027265,
L484_002705, L484_025279, L484_019994, L484_023624, L484_005347, L484_017464, L484_022447, L484_003144, L484_003334, L484_000729, L484_021476, L484_022155, L484_020276, L484_021606, L484_010220, L484_005353, L484_001247, L484_015806, L484_025884, L484_014995, L484_021538, L484_010510, L484_008617, L484_026609, L484_024232,
L484_007853, L484_012554, Nitrilase-1-like, L484_001786, L484_007714, L484_020180, L484_020097, L484_010216, L484_014669, L484_023829, L484_027711, L484_001869, L484_004995, L484_005519, L484_015906, L484_010233, L484_014645, L484_014898, L484_015149, L484_027534, L484_020754, L484_027633, L484_007329, L484_006985, L484_027631,
L484_006858, L484_016942, L484_012806, L484_019023, L484_000335, L484_013209, L484_026191, L484_004736, Uncharacterized, L484_006255, L484_021875, L484_018613, L484_022133, L484_000426, L484_014545, L484_025231, L484_026685, L484_012112, L484_017239, L484_018567, L484_001892, L484_008005, L484_011878, L484_011551, L484_021537,
L484_026416, L484_018991, L484_021117, L484_017047, L484_009968, L484_005473, L484_012282, L484_000525, L484_005648, L484_023677, L484_016718, L484_013998, L484_027921

Regulon: L484_024784 targets
